Organism: Cudoniella acicularis. Proteins placed by automatic annotation (unreviewed entries).

Member. Genes: G7Y89_g6518 (A0A8H4RNQ0)
  ATP + H2O = ADP + phosphate + H(+) [RHEA:13065]
Other members. Genes: MEF1 (G7Y89_g6658, A0A8H4RK04)

Pathway: polypeptide chain elongation (protein biosynthesis) in Cudoniella acicularis.
